N-acetylneuraminate degradation in Lysobacter capsici AZ78

Class: Amino-sugar metabolism. Proteins placed by automatic annotation (unreviewed entries).

Sub-pathway: D-fructose 6-phosphate from N-acetylneuraminate
Step 3 of 5: N-acylglucosamine-6-phosphate 2-epimerase (EC 5.1.3.9). Genes: AZ78_3583 (A0A108UBE2)
  an N-acyl-D-glucosamine 6-phosphate = an N-acyl-D-mannosamine 6-phosphate [RHEA:23932]
